Coenzyme A biosynthesis in Saccharothrix variisporea

Class: Cofactor biosynthesis. Proteins placed by automatic annotation (unreviewed entries).

Sub-pathway: CoA from (R)-pantothenate
Step 1 of 5: pantothenate kinase (EC 2.7.1.33). Genes: coaX (DFJ66_4469, A0A495XC27)
  (R)-pantothenate + ATP = (R)-4'-phosphopantothenate + ADP + H(+) [RHEA:16373]
Step 3 of 5: phosphopantothenoylcysteine decarboxylase (EC 4.1.1.36); phosphopantothenate--cysteine ligase (CTP) (EC 6.3.2.5). Genes: coaBC (DFJ66_7178, A0A495XH95)
  N-[(R)-4-phosphopantothenoyl]-L-cysteine + H(+) = (R)-4'-phosphopantetheine + CO2 [RHEA:16793]
  (R)-4'-phosphopantothenate + L-cysteine + CTP = N-[(R)-4-phosphopantothenoyl]-L-cysteine + CMP + diphosphate + H(+) [RHEA:19397]
Step 4 of 5: pantetheine-phosphate adenylyltransferase (EC 2.7.7.3). Genes: coaD (DFJ66_6281, A0A495XIK7), coaD (DFJ66_8374, A0A495XTI6)
  (R)-4'-phosphopantetheine + ATP + H(+) = 3'-dephospho-CoA + diphosphate [RHEA:19801]
Step 5 of 5: dephospho-CoA kinase (EC 2.7.1.24). Genes: coaE (DFJ66_6746, A0A495XLT1)
  3'-dephospho-CoA + ATP = ADP + CoA + H(+) [RHEA:18245]
